Pyridoxine 5'-phosphate biosynthesis in Legionella beliardensis

Class: Cofactor biosynthesis. Proteins placed by automatic annotation (unreviewed entries).

Sub-pathway: pyridoxine 5'-phosphate from D-erythrose 4-phosphate
Step 3 of 5: phosphoserine transaminase (EC 2.6.1.52). Genes: serC (NCTC13315_01483, A0A378I1B9)
  O-phospho-L-serine + 2-oxoglutarate = 3-phosphooxypyruvate + L-glutamate [RHEA:14329]
  4-(phosphooxy)-L-threonine + 2-oxoglutarate = (R)-3-hydroxy-2-oxo-4-phosphooxybutanoate + L-glutamate [RHEA:16573]
Step 4 of 5: 4-hydroxythreonine-4-phosphate dehydrogenase (EC 1.1.1.262). Genes: pdxA (NCTC13315_00239, A0A378HY75)
  4-(phosphooxy)-L-threonine + NAD(+) = 3-amino-2-oxopropyl phosphate + CO2 + NADH [RHEA:32275]
Step 5 of 5: pyridoxine 5'-phosphate synthase (EC 2.6.99.2). Genes: pdxJ (NCTC13315_01876, A0A378I3R3)
  3-amino-2-oxopropyl phosphate + 1-deoxy-D-xylulose 5-phosphate = pyridoxine 5'-phosphate + phosphate + 2 H2O + H(+) [RHEA:15265]
